EMBL GEMs Celeribacter indicus P73: Glyoxylate and dicarboxylate metabolism
Organism: Celeribacter indicus P73
3 reactions and 4 genes.
The model file names no subsystems; reactions are grouped by the subsystem or pathway that their identifiers have in BiGG, VMH, KEGG or MetaCyc, so a group may be only a fragment of its pathway.

reaction | equation | compartment | EC | gene rule | PMID
Glyoxylate oxidase | Glyoxylate + H2O + Nicotinamide adenine dinucleotide => 2 H+ + Nicotinamide adenine dinucleotide - reduced + Oxalate | cytosol | - | WP_043871124.1 or WP_043871341.1 | -
Glycine oxidase | Glycine + H2O + O2 => Glyoxylate + Hydrogen peroxide + Ammonium | cytosol | 1.4.3.19, 1.4.3.3 | WP_043870075.1 | -
Serine-glyoxilate aminotransferase | Glyoxylate + L-Serine <=> Glycine + Hydroxypyruvate | cytosol | 2.6.1.45 | WP_043870347.1 | -

Genes: WP_043871124.1, WP_043871341.1, WP_043870075.1, WP_043870347.1